# Insect hormone biosynthesis - Melitaea cinxia (Glanville fritillary)
KEGG pathway mcix00981
Organism: Melitaea cinxia (Glanville fritillary) (Eukaryotes > Animals > Insects > Lepidoptera)
Derived from the reference map by orthology, which does not show that the pathway is active here.
Class: Metabolism > Metabolism of terpenoids and polyketides

[Juvenile hormone biosynthesis, insects, farnesyl-PP => juvenile hormone III (module M01047, complete in this genome)]
1. trans,trans-Farnesyl diphosphate => (2E,6E)-Farnesol. trans,trans-Farnesyl diphosphate + 2 H2O <=> (2E,6E)-Farnesol + 2 Orthophosphate (R08144, EC 3.1.3.-). Catalysed by farnesyl diphosphate phosphatase: 123658487.
2. (2E,6E)-Farnesol => 2-trans,6-trans-Farnesal. (2E,6E)-Farnesol + NADP+ <=> 2-trans,6-trans-Farnesal + NADPH + H+ (R03264, EC 1.1.1.216). Catalysed by NADP+-dependent farnesol dehydrogenase: 123663526.
3. 2-trans,6-trans-Farnesal => Farnesoic acid. 2-trans,6-trans-Farnesal + NAD+ + H2O <=> Farnesoic acid + NADH + H+ (R08146, EC 1.2.1.3). Catalysed by aldehyde dehydrogenase (NAD+): 123655505, 123655506, 123655507, Aldh (123659319).
4. Farnesoic acid => Methyl farnesoate. Farnesoic acid + S-Adenosyl-L-methionine <=> Methyl farnesoate + S-Adenosyl-L-homocysteine (R08147, EC 2.1.1.325). Catalysed by juvenile hormone-III synthase: 123655603, 123655660, 123655783, 123655784, 123655926, 123655927, 123655928, 123655937, 123655953.
5. Methyl farnesoate => Juvenile hormone III. Methyl farnesoate + [Reduced NADPH---hemoprotein reductase] + Oxygen <=> Juvenile hormone III + [Oxidized NADPH---hemoprotein reductase] + H2O (R08148, EC 1.14.14.127). Catalysed by methyl farnesoate epoxidase / farnesoate epoxidase: P450 (123659785).
6. From the product of step 3: Farnesoic acid => Juvenile hormone III acid. Farnesoic acid + [Reduced NADPH---hemoprotein reductase] + Oxygen <=> Juvenile hormone III acid + [Oxidized NADPH---hemoprotein reductase] + H2O (R10925, EC 1.14.14.128). Catalysed by methyl farnesoate epoxidase / farnesoate epoxidase: P450.
7. Juvenile hormone III acid => Juvenile hormone III. Juvenile hormone III acid + S-Adenosyl-L-methionine <=> Juvenile hormone III + S-Adenosyl-L-homocysteine (R08151, EC 2.1.1.325). Catalysed by juvenile hormone-III synthase: 123655603, 123655660, 123655783, 123655784, 123655926, 123655927, 123655928, 123655937, 123655953.

[Molting hormone biosynthesis, insects, 2,22,25-trideoxyecdysone => ecdysone => 20-hydroxyecdysone (module M01013, partly present)]
1. 2,22,25-Trideoxyecdysone <=> 2,22-Dideoxyecdysone (R08133, EC 1.14.-.-). Catalysed by ecdysteroid 25-hydroxylase: phtm (123653600).
2. 2,22-Dideoxyecdysone => 2-Deoxyecdysone. Reaction R08134. No gene is listed for this step.
3. 2-Deoxyecdysone <=> Ecdysone (R08135, EC 1.14.-.-). Catalysed by ecdysteroid 2-hydroxylase: sad (123656238).
4. Ecdysone => 20-Hydroxyecdysone. Ecdysone + Reduced acceptor + Oxygen <=> 20-Hydroxyecdysone + Acceptor + H2O (R02374, EC 1.14.99.22). Catalysed by ecdysone 20-monooxygenase: shd (123664117).

[Further reactions]
  Juvenile hormone III acid => (10S)-Juvenile hormone III acid diol. Juvenile hormone III acid + H2O <=> (10S)-Juvenile hormone III acid diol (R08152). Catalysed by juvenile hormone epoxide hydrolase: Jheh-lp1 (123658707), Jheh-lp3 (123664420), 123664513, Jheh-lp4 (123664609), Jheh2 (123664658).
  Juvenile hormone III => (10S)-Juvenile hormone III diol. Juvenile hormone III + H2O <=> (10S)-Juvenile hormone III diol (R08153). Catalysed by juvenile hormone epoxide hydrolase: Jheh-lp1, Jheh-lp3, 123664513, Jheh-lp4, Jheh2.
  Ecdysone => 3-Dehydroecdysone. Ecdysone + Oxygen <=> 3-Dehydroecdysone + Hydrogen peroxide (R02373, EC 1.1.3.16). Catalysed by ecdysone oxidase: 123657493.
  20-Hydroxyecdysone <=> 20,26-Dihydroxyecdysone (R08143, EC 1.14.-.-). Catalysed by 26-hydroxylase: Cyp18a1 (123653601).
  Cholesterol => 7-Dehydrocholesterol. Cholesterol + Oxygen + NADH + H+ <=> 7-Dehydrocholesterol + NAD+ + 2 H2O (R11007, EC 1.14.19.21). Catalysed by cholesterol 7-desaturase: nvd (123666034).
  7-Dehydrocholesterol <=> 14alpha-Hydroxy-5beta-cholest-7-ene-3,6-dione (R08132). Catalysed by cytochrome P450 family 307 subfamily A: Cyp307a1 (123666261).
  14alpha-Hydroxy-5beta-cholest-7-ene-3,6-dione <=> 2,22-Dideoxy-3-dehydroecdysone (R08136, EC 1.14.-.-). Catalysed by ecdysteroid 25-hydroxylase: phtm.
  3-Dehydro-2-deoxyecdysone <=> 3-Dehydroecdysone (R08139, EC 1.14.-.-). Catalysed by ecdysteroid 2-hydroxylase: sad.
  Cholesterol => 7-Dehydrocholesterol. Cholesterol + Oxygen + NADPH + H+ <=> 7-Dehydrocholesterol + NADP+ + 2 H2O (R11008, EC 1.14.19.21). Catalysed by cholesterol 7-desaturase: nvd.

[Modules complete in this genome]
  Juvenile hormone biosynthesis, insects, farnesyl-PP => juvenile hormone III (M01047)
